One subsystem of ecModel_batch_improved (Yeast-Species-GEMs, ec_Kluyveromyces_marxianus_GEM), a genome-scale metabolic model of Kluyveromyces marxianus: 3 reactions and 2 genes.

1. squalene epoxidase (NAD), EC 1.14.14.17
   H+ + NADH + oxygen + squalene → (S)-2,3-epoxysqualene + H2O + NAD  (endoplasmic reticulum)
   Genes: W0TBM3_KLUMD

2. squalene epoxidase (NADP), EC 1.14.14.17
   H+ + NADPH + oxygen + squalene → (S)-2,3-epoxysqualene + H2O + NADP(+)  (endoplasmic reticulum)
   Genes: W0TBM3_KLUMD

3. squalene synthase, EC 2.5.1.21
   2 farnesyl diphosphate + H+ + NADPH → 2 diphosphate + NADP(+) + squalene  (cytoplasm)
   Genes: W0T6X1_KLUMD

Subsystem: Sesquiterpenoid and triterpenoid biosynthesis